Organism: Xenopus tropicalis

Inferred computationally, by protein orthology, from the curated human pathway; names of forms and residue numbers follow that pathway's proteins.

Steps, following the curated links (steps without a link are placed after those that make their inputs):

Reaction 1: LCAT + spherical HDL <=> LCAT:spherical HDL complex
LCAT + spherical HDL => LCAT:spherical HDL complex
Location: extracellular region
Where:
  spherical HDL = complex of 4 APOA1(25-267), 20 TAGs, 40 CHOL, 160 CHEST, 140 PL
  TAGs = triglyceride
  CHOL = cholesterol
  CHEST = cholesteryl ester
  PL = phospholipid
  LCAT:spherical HDL complex = complex of LCAT, spherical HDL
References, PMID: 11111093, 9829992
Leads to: step 2

Reaction 2: LCAT:spherical HDL complex <=> LCAT + spherical HDL
LCAT:spherical HDL complex => LCAT + spherical HDL
Location: extracellular region
References, PMID: 9829992

Reaction 3: LCAT + discoidal HDL <=> LCAT:discoidal HDL complex
LCAT + discoidal HDL => LCAT:discoidal HDL complex
Location: extracellular region
Where:
  discoidal HDL = complex of 2 APOA1(25-267), 10 CHOL, 25 PL
  LCAT:discoidal HDL complex = complex of LCAT, discoidal HDL
References, PMID: 11111093, 9829992
Follows, from another pathway: Apolipoprotein A-I binds membrane-associated cholesterol and phospholipid to form a discoidal HDL particle

Reaction 4: LCAT:discoidal HDL complex <=> LCAT + discoidal HDL
LCAT:discoidal HDL complex => LCAT + discoidal HDL
Location: extracellular region
References, PMID: 9829992

Reaction 5: CETP + spherical HDL + torcetrapib => CETP:spherical HDL:torcetrapib complex
torcetrapib + spherical HDL + CETP:triacylglycerol => CETP:spherical HDL:torcetrapib complex
Location: extracellular region
Where:
  torcetrapib = Torcetrapib [PubChem Compound:159325]
  CETP:triacylglycerol = complex of 2 TAGs, CETP, 2 PL
  CETP:spherical HDL:torcetrapib complex = complex of torcetrapib, spherical HDL, CETP:triacylglycerol
References, PMID: 16326978, 17922616

Reaction 6: CETP-mediated lipid exchange: spherical HDL gains triacylglycerol
spherical HDL + CETP:triacylglycerol => CETP:cholesterol ester + spherical HDL:triacylglycerol complex
Location: extracellular region
Where:
  CETP:cholesterol ester = complex of CETP, 2 CHEST, 2 PL
  spherical HDL:triacylglycerol complex = complex of spherical HDL, 2 TAGs
References, PMID: 6619141, 2833496, 17237796

Reaction 7: ABCG1-mediated transport of intracellular cholesterol to the cell surface
H2O [cytosol] + ATP [cytosol] + CHOL [transport vesicle membrane] => ADP [cytosol] + Pi [cytosol] + CHOL [plasma membrane]
Enzyme or catalyst: ABCG1 dimer [plasma membrane], cholesterol transfer activity
Where:
  ABCG1 dimer = complex of 2 ABCG1
References, PMID: 15994327
Leads to: step 10, step 11

Reaction 8: cholesterol + phosphatidylcholine (lecithin) => cholesterol ester + 2-lysophosphatidylcholine (lysolecithin)
PC + CHOL => 1-acyl LPC + CHEST
Location: extracellular region
Enzyme or catalyst: LCAT, phosphatidylcholine-sterol O-acyltransferase activity (EC 2.3.1.43)
Activators (+): APOA1(25-267)
Where:
  PC = 1,2-diacyl-sn-glycero-3-phosphocholine
  1-acyl LPC = 1-O-acyl-sn-glycero-3-phosphocholine(1+)
References, PMID: 4335615, 4340992, 9829992
Leads to: step 9

Reaction 9: Serum albumin binds 2-lysophosphatidylcholine
2 1-acyl LPC + ALB => albumin:2-lysophosphatidylcholine complex
Location: extracellular region
Where:
  albumin:2-lysophosphatidylcholine complex = complex of 2 1-acyl LPC, ALB
References, PMID: 4360812, 5865378

Reaction 10: Discoidal HDL binds membrane-associated free cholesterol
discoidal HDL [extracellular region] + CHOL [plasma membrane] => discoidal HDL:cholesterol [extracellular region]
Where:
  discoidal HDL:cholesterol = complex of discoidal HDL, CHOL
References, PMID: 16968945, 17095732, 15994327
Follows, from another pathway: Apolipoprotein A-I binds membrane-associated cholesterol and phospholipid to form a discoidal HDL particle

Reaction 11: Spherical HDL binds membrane-associated free cholesterol and phospholipids
2 PL [plasma membrane] + spherical HDL [extracellular region] + 2 CHOL [plasma membrane] => enlarged spherical HDL [extracellular region]
Activators (+): PLTP-1 [extracellular region]
Where:
  enlarged spherical HDL = complex of 4 APOA1(25-267), 20 TAGs, 42 CHOL, 160 CHEST, 142 PL
References, PMID: 14559902

Reaction 12: LIPG dimer hydrolyzes HDL-associated TAG to DAG and LCFA
TAGs + H2O => LCFAs + DAGs
Location: extracellular region
Enzyme or catalyst: LIPG dimer, lipoprotein lipase activity (EC 3.1.1.34)
Where:
  LCFAs = long-chain fatty acid
  DAGs = diglyceride
  LIPG dimer = complex of 2 LIPG
References, PMID: 19567873

Members (7): abcg1, alb, apoa1, cetp, lcat, lipg, pltp

Pathway: HDL remodeling
Reactome R-XTR-8964058; GO: high-density lipoprotein particle remodeling (GO:0034375)

Part of: Plasma lipoprotein remodeling

References, PMID: 16326978, 18460328, 15994327